Organism: Fregetta grallaria. Proteins placed by automatic annotation (unreviewed entries).

Sub-pathway: kynurenate from L-kynurenine
Step 1 of 2: kynurenine--oxoglutarate transaminase (EC 2.6.1.7); cysteine-S-conjugate beta-lyase (EC 4.4.1.13); kynurenine--glyoxylate transaminase (EC 2.6.1.63). Genes: Kyat3 (FREGRA_R07151, A0A7L3YNS6)
  L-kynurenine + 2-oxoglutarate = kynurenate + L-glutamate + H2O [RHEA:65560]
  an S-substituted L-cysteine + H2O = a thiol + pyruvate + NH4(+) [RHEA:18121]
  L-kynurenine + glyoxylate = kynurenate + glycine + H2O [RHEA:65896]
  3-hydroxy-L-kynurenine + glyoxylate = xanthurenate + glycine + H2O [RHEA:65900]

Pathway: L-kynurenine degradation (amino-acid degradation) in Fregetta grallaria.
